Biotin biosynthesis in Pseudomonas mosselii

Class: Cofactor biosynthesis. Proteins placed by automatic annotation (unreviewed entries).

Sub-pathway: 7,8-diaminononanoate from 8-amino-7-oxononanoate (SAM route)
Step 1 of 1: adenosylmethionine--8-amino-7-oxononanoate transaminase (EC 2.6.1.62). Genes: bioA (FEM01_09760, A0A5R8Z7K9)
  (8S)-8-amino-7-oxononanoate + S-adenosyl-L-methionine = S-adenosyl-4-methylsulfanyl-2-oxobutanoate + (7R,8S)-7,8-diammoniononanoate [RHEA:16861]

Sub-pathway: biotin from 7,8-diaminononanoate
Step 1 of 2: dethiobiotin synthase (EC 6.3.3.3). Genes: bioD (FEM01_15590, A0A5R8YXE5)
  (7R,8S)-7,8-diammoniononanoate + CO2 + ATP = (4R,5S)-dethiobiotin + ADP + phosphate + 3 H(+) [RHEA:15805]
Step 2 of 2: biotin synthase (EC 2.8.1.6). Genes: bioB (FEM01_15610, A0A5R8YZ06)
  (4R,5S)-dethiobiotin + (sulfur carrier)-SH + 2 reduced [2Fe-2S]-[ferredoxin] + 2 S-adenosyl-L-methionine = (sulfur carrier)-H + biotin + 2 5'-deoxyadenosine + 2 L-methionine + 2 oxidized [2Fe-2S]-[ferredoxin] [RHEA:22060]

Not placed at a step:
Member: malonyl-[acyl-carrier protein] O-methyltransferase (EC 2.1.1.197). Genes: bioC (FEM01_15595, A0A5R8YXT6)
  malonyl-[ACP] + S-adenosyl-L-methionine = malonyl-[ACP] methyl ester + S-adenosyl-L-homocysteine [RHEA:17105]
Member: 8-amino-7-oxononanoate synthase (EC 2.3.1.47). Genes: bioF (FEM01_15605, A0A5R8YZA9)
  6-carboxyhexanoyl-[ACP] + L-alanine + H(+) = (8S)-8-amino-7-oxononanoate + holo-[ACP] + CO2 [RHEA:42288]
